Organism: Clostridium fermenticellae. Proteins placed by automatic annotation (unreviewed entries).

Sub-pathway: isopentenyl diphosphate from 1-deoxy-D-xylulose 5-phosphate
Step 1 of 6: 1-deoxy-D-xylulose-5-phosphate reductoisomerase (EC 1.1.1.267). Genes: dxr (D4Z93_05850, A0A386H329)
  2-C-methyl-D-erythritol 4-phosphate + NADP(+) = 1-deoxy-D-xylulose 5-phosphate + NADPH + H(+) [RHEA:13717]
Step 2 of 6: 2-C-methyl-D-erythritol 4-phosphate cytidylyltransferase (EC 2.7.7.60). Genes: ispD (D4Z93_01185, A0A386H0M6)
  2-C-methyl-D-erythritol 4-phosphate + CTP + H(+) = 4-CDP-2-C-methyl-D-erythritol + diphosphate [RHEA:13429]
Step 3 of 6: 4-(cytidine 5'-diphospho)-2-C-methyl-D-erythritol kinase (EC 2.7.1.148). Genes: ispE (D4Z93_00790, A0A386H0J5)
  4-CDP-2-C-methyl-D-erythritol + ATP = 4-CDP-2-C-methyl-D-erythritol 2-phosphate + ADP + H(+) [RHEA:18437]
Step 4 of 6: 2-C-methyl-D-erythritol 2,4-cyclodiphosphate synthase (EC 4.6.1.12). Genes: ispF (D4Z93_00505, A0A386H0E6)
  4-CDP-2-C-methyl-D-erythritol 2-phosphate = 2-C-methyl-D-erythritol 2,4-cyclic diphosphate + CMP [RHEA:23864]
Step 5 of 6: (E)-4-hydroxy-3-methylbut-2-enyl-diphosphate synthase (flavodoxin) (EC 1.17.7.3). Genes: ispG (D4Z93_05860, A0A386H312)
  (2E)-4-hydroxy-3-methylbut-2-enyl diphosphate + oxidized [flavodoxin] + H2O + 2 H(+) = 2-C-methyl-D-erythritol 2,4-cyclic diphosphate + reduced [flavodoxin] [RHEA:43604]
Step 6 of 6: 4-hydroxy-3-methylbut-2-enyl diphosphate reductase (EC 1.17.7.4). Genes: ispH (D4Z93_07120, A0A386H441)
  dimethylallyl diphosphate + 2 oxidized [2Fe-2S]-[ferredoxin] + H2O = (2E)-4-hydroxy-3-methylbut-2-enyl diphosphate + 2 reduced [2Fe-2S]-[ferredoxin] + 2 H(+) [RHEA:24825]
  isopentenyl diphosphate + 2 oxidized [2Fe-2S]-[ferredoxin] + H2O = (2E)-4-hydroxy-3-methylbut-2-enyl diphosphate + 2 reduced [2Fe-2S]-[ferredoxin] + 2 H(+) [RHEA:24488]

Pathway: isopentenyl diphosphate biosynthesis via DXP pathway (isoprenoid biosynthesis) in Clostridium fermenticellae.
